Organism: Usitatibacter palustris Swamp67, genome GCF_013003985.1 (Betaproteobacteria); 2 of 5 orthologous groups of one pathway present.

- XapA, Purine nucleoside phosphorylase (COG0005; EC 2.4.2.1): DSM104440_RS04780 (WP_171160925.1, 249 aa), DSM104440_RS10650 (WP_171162426.1, 270 aa)
- HptA, Hypoxanthine-guanine phosphoribosyltransferase (COG0634; EC 2.4.2.8): DSM104440_RS04775 (WP_171160924.1, 180 aa)
Not found in this genome: DeoD (COG0813), Apt (COG0503), Hpt1 (COG2236)

Pathway or system: Purine salvage.
